# Redox homeostasis > tocopherol biosynthesis

Organism: Lotus japonicus
Source: MapMan bin assignment (MapMan store resource 543)

Redox homeostasis > tocopherol biosynthesis > tyrosine aminotransferase (1):
lotjagi3g1v0044600

Redox homeostasis > tocopherol biosynthesis > 4-hydroxyphenylpyruvate dioxygenase (HPPD) (1):
- lotjagi1g1v0044100

Redox homeostasis > tocopherol biosynthesis > homogentisate phytyltransferase (HPT) (8):
- lotjagi4g1v0173700
- lotjagi1g1v0106000
- lotjagi1g1v0036200
- lotjagi6g1v0341900
- lotjagi1g1v0102400
- lotjagi1g1v0035800
- lotjagi1g1v0102300
- lotjagi1g1v0102200

Redox homeostasis > tocopherol biosynthesis > MPBQ-methyltransferase (VTE3) (2):
lotjagi5g1v0193900, lotjagi5g1v0173600

Redox homeostasis > tocopherol biosynthesis > tocopherol cyclase (VTE1/TC) (4):
- lotjagi1g1v0402300
- lotjagi1g1v0402900
- lotjagi1g1v0403300
- lotjagi1g1v0403600

Redox homeostasis > tocopherol biosynthesis > gamma-tocopherol methyltransferase (VTE4/TMT) (2):
- lotjagi2g1v0263300_lc
- lotjagi3g1v0543900

Redox homeostasis > tocopherol biosynthesis > phytol kinase (VTE5) (1):
lotjagi5g1v0265700

Redox homeostasis > tocopherol biosynthesis > phytyl-phosphate kinase (VTE6) (1):
lotjagi3g1v0304300

Identifier: 10.6
Parent bin: Redox homeostasis
Child terms with annotated genes: Redox homeostasis > tocopherol biosynthesis > tyrosine aminotransferase (1); Redox homeostasis > tocopherol biosynthesis > 4-hydroxyphenylpyruvate dioxygenase (HPPD) (1); Redox homeostasis > tocopherol biosynthesis > homogentisate phytyltransferase (HPT) (8); Redox homeostasis > tocopherol biosynthesis > MPBQ-methyltransferase (VTE3) (2); Redox homeostasis > tocopherol biosynthesis > tocopherol cyclase (VTE1/TC) (4); Redox homeostasis > tocopherol biosynthesis > gamma-tocopherol methyltransferase (VTE4/TMT) (2); Redox homeostasis > tocopherol biosynthesis > phytol kinase (VTE5) (1); Redox homeostasis > tocopherol biosynthesis > phytyl-phosphate kinase (VTE6) (1)
